Pyrimidine degradation in Rhodanobacter denitrificans 2APBS1

Genome GCF_000230695.2 (Gammaproteobacteria); 5 of 7 orthologous groups present.

- SsuD, Pyrimidine monooxygenase RutA (COG2141; EC 1.14.99.46): R2APBS1_RS11890 (WP_015448097.1, 332 aa)
- PncA, Ureidoacrylate amidohydrolase (COG1335; EC 3.5.1.110): R2APBS1_RS02265 (WP_015446705.1, 217 aa), R2APBS1_RS10790 (WP_015447981.1, 182 aa)
- RidA, Enamine deaminase RidA (COG0251; EC 3.5.99.10): R2APBS1_RS05720 (WP_015447194.1, 143 aa), R2APBS1_RS10815 (WP_015447984.1, 115 aa), R2APBS1_RS16270 (WP_007509521.1, 127 aa)
- NfnB, Malonic semialdehyde reductase (COG0778; EC 1.1.1.298): R2APBS1_RS01690 (WP_007514171.1, 197 aa), R2APBS1_RS04515 (WP_015447052.1, 189 aa)
- YdfG, 3-hydroxy acid dehydrogenase (COG4221; 1.1.1.298;EC 1.1.1.381): R2APBS1_RS18750 (WP_015449139.1, 250 aa)
Not found in this genome: RutF (COG1853), UraA (COG2233)
